# Base excision repair - Mycoplasmoides gallisepticum CA06_2006.052-5-2P
KEGG pathway mgac03410
Organism: Mycoplasmoides gallisepticum CA06_2006.052-5-2P (Prokaryotes > Bacteria > Mycoplasmatota > Mycoplasmoides)
Genes are placed on KEGG's reference pathway by orthology. The organism may not use every step.
Class: Genetic Information Processing > Replication and repair

Base excision repair (BER) is the predominant DNA damage repair pathway for the processing of small base lesions, derived from oxidation and alkylation damages. BER is normally defined as DNA repair initiated by lesion-specific DNA glycosylases and completed by either of the two sub-pathways: short-patch BER where only one nucleotide is replaced and long-patch BER where 2-13 nucleotides are replaced. Each sub-pathway of BER relies on the formation of protein complexes that assemble at the site of the DNA lesion and facilitate repair in a coordinated fashion. This process of complex formation appears to provide an increase in specificity and efficiency to the BER pathway, thereby facilitating the maintenance of genome integrity by preventing the accumulation of highly toxic repair intermediates.

## Genes
* ung (HFMG06CAA_4862): Uracil-DNA glycosylase [K03648; EC 3.2.2.27]
* mutM (HFMG06CAA_1935): Formamidopyrimidine-DNA glycosylase [K10563; EC 3.2.2.23, 4.2.99.18]
* nfo (HFMG06CAA_2917): Endonuclease 4 [K01151; EC 3.1.21.2]
* lig (HFMG06CAA_5448): DNA ligase [K01972; EC 6.5.1.2]
